A KEGG organism pathway
Organism: Roseovarius faecimaris (Prokaryotes > Bacteria > Alphaproteobacteria > Roseovarius)
Genes are placed on KEGG's reference pathway by orthology. The organism may not use every step.

Reactions
- 3-Cyano-L-alanine => gamma-Glutamyl-beta-cyanoalanine. 3-Cyano-L-alanine + L-Glutamate <=> gamma-Glutamyl-beta-cyanoalanine + H2O (R03970, EC 2.3.2.2). Catalysed by gamma-glutamyltranspeptidase / glutathione hydrolase: EI983_15215, ggt (EI983_16225).
- 3-Aminopropiononitrile => gamma-Glutamyl-beta-aminopropiononitrile. 3-Aminopropiononitrile + L-Glutamate <=> gamma-Glutamyl-beta-aminopropiononitrile + H2O (R03971, EC 2.3.2.2). Catalysed by gamma-glutamyltranspeptidase / glutathione hydrolase: EI983_15215, ggt.
- Glycine <=> L-Serine. 5,10-Methylenetetrahydrofolate + Glycine + H2O <=> Tetrahydrofolate + L-Serine (R00945, EC 2.1.2.1). Catalysed by glycine hydroxymethyltransferase: EI983_12280, EI983_13115.

The pathway described above: Cyanoamino acid metabolism - Roseovarius faecimaris
KEGG pathway rom00460
Class: Metabolism > Metabolism of other amino acids
